A KEGG organism pathway
Organism: Girardinichthys multiradiatus (darkedged splitfin) (Eukaryotes > Animals > Fishes > other Teleostei)
Projected from a reference pathway through KEGG orthologs, so not all of it need apply to this organism.

Interactions and regulation (reference wiring, genes placed by orthology):
tlr1 binds tlr18 group (tlr18, 124880508 [TLR2], 124880509 [TLR2], 124880848 [TLR2]).
tlr18 group activates 124863148 [RAC1] group (124863148 [RAC1], 124864617 [RAC1], 124874627 [RAC1], 124875407 [RAC1]) and the complex of myd88 + tollip + 124884256 [TIRAP].
124863148 [RAC1] group activates pik3cd group (pik3cd, pik3cb, pik3r2, pik3r1, pik3r3b, 124870477 [PIK3CA_B_D], 124873577 [PIK3CA_B_D], 124880409 [PIK3CA_B_D], 124870480 [PIK3R1_2_3], 124873683 [PIK3R1_2_3], 124877742 [PIK3R1_2_3]).
pik3cd group indirectly activates akt1 group (akt1, akt3b, akt2, 124858601 [AKT]).
akt1 group indirectly activates nfkb1/rela.
nfkb1/rela induces expression of tnfa, 124877334 [IL1B]/124877353 [IL1B], 124879677 [IL6], zmp:0000001127 group (zmp:0000001127, il12a, il12ba, il12bb, il12b2), 124881077 [IL8] and 124858131 [CCL4]/124859424 [CCL4].
myd88 activates fadd and the complex of irak1 + irak4.
fadd activates casp8/casp10/124869876 [CASP8].
The complex of irak1 + irak4 activates traf6.
traf6 activates map3k7/124855438 [MAP3K7] and irf5.
map3k7/124855438 [MAP3K7] activates ikbkb, map2k6/124862863 [MAP2K6]/124864761 [MAP2K6] and map2k4b group (map2k4b, map2k7, 124862979 [MAP2K4], 124864757 [MAP2K4]) by phosphorylation.
ikbkb phosphorylates nfkbiab/124882098 [NFKBIA].
nfkbiab/124882098 [NFKBIA] inhibits nfkb1/rela.
map2k4b group phosphorylates mapk8a group (mapk8a, mapk9, mapk10, mapk8b).
mapk8a group phosphorylates fosaa group (fosaa, june, jun, 124881577 [FOS], 124881628 [FOS], 124870122 [JUN]).
fosaa group induces expression of tnfa, 124877334 [IL1B]/124877353 [IL1B], 124879677 [IL6], zmp:0000001127 group, 124881077 [IL8] and 124858131 [CCL4]/124859424 [CCL4].
map2k6/124862863 [MAP2K6]/124864761 [MAP2K6] phosphorylates mapk14b group (mapk14b, mapk12a, mapk14a, mapk13, mapk11, zgc:171775, 124882732 [P38]).
mapk14b group activates fosaa group.
irf5 induces expression of tnfa, 124877334 [IL1B]/124877353 [IL1B], 124879677 [IL6], zmp:0000001127 group, 124881077 [IL8] and 124874854 [IFNA]/124875419 [IFNA]/124875564 [IFNA].
irf5 is linked to 124858131 [CCL4]/124859424 [CCL4] (relation type not given).
The complex of myd88 + 124884256 [TIRAP] activates traf6.
tab1 binds tab2 and map3k7/124855438 [MAP3K7].
The complex of ikbkb + 124858595 [IKBKA]/124875252 [IKBKA] + ikbkg activates nfkb1.
ripk1l inhibits traf6.
map3k8 inhibits nfkb1.
map3k8 phosphorylates map2k1/map2k2a.
map2k1/map2k2a phosphorylates mapk1/124863274 [ERK]/124864295 [ERK].
mapk1/124863274 [ERK]/124864295 [ERK] activates fosaa group.
tlr3 activates ticam1.
ticam1 activates traf3 and the complex of traf6 + ripk1l.
The complex of traf6 + ripk1l activates map3k7/124855438 [MAP3K7].
traf3 activates the complex of tbk1 + ikbke.
The complex of tbk1 + ikbke activates irf7 and irf3 by phosphorylation.
irf7 induces expression of 124874854 [IFNA]/124875419 [IFNA]/124875564 [IFNA].
irf3 induces expression of cd40/124863216 [TNFRSF5], 124883611 [CD86] and 124878156 [CXCL11].
tlr9/tlr7/124870776 [TLR8] binds myd88.
myd88 activates irak1.
irak4 binds traf6.
irak4 activates irak1 by phosphorylation.
irak1 activates irf7 by phosphorylation.
traf6 activates irf7 by phosphorylation.
124858595 [IKBKA]/124875252 [IKBKA] phosphorylates irf7.
124874854 [IFNA]/124875419 [IFNA]/124875564 [IFNA] activates 124871272 [IFNAR2].
124871272 [IFNAR2] activates jak1 and 124863341 [TYK2]/124865023 [TYK2].
124863341 [TYK2]/124865023 [TYK2] activates the complex of irf9 + stat2 + stat1a/124870924 [STAT1].
The complex of irf9 + stat2 + stat1a/124870924 [STAT1] induces expression of 124878156 [CXCL11].
jak1 activates the complex of irf9 + stat2 + stat1a/124870924 [STAT1].

Genes:
124870477: phosphatidylinositol 4,5-bisphosphate 3-kinase catalytic subunit alpha isoform [K00922; EC 2.7.1.153]
124873577: phosphatidylinositol 4,5-bisphosphate 3-kinase catalytic subunit alpha isoform-like isoform X1 [K00922; EC 2.7.1.153]
pik3cd (124875686): phosphatidylinositol 4,5-bisphosphate 3-kinase catalytic subunit delta isoform [K00922; EC 2.7.1.153]
124880409: phosphatidylinositol 4,5-bisphosphate 3-kinase catalytic subunit alpha isoform-like isoform X1 [K00922; EC 2.7.1.153]
pik3cb (124884243): phosphatidylinositol 4,5-bisphosphate 3-kinase catalytic subunit beta isoform [K00922; EC 2.7.1.153]
ctsk (124865442): cathepsin K [K01371; EC 3.4.22.38]
124879804: procathepsin L-like isoform X1 [K01371; EC 3.4.22.38]
fadd (124867141): FAS-associated death domain protein [K02373]
nfkb1 (124860291): nuclear factor NF-kappa-B p105 subunit isoform X1 [K02580]
pik3r2 (124869460): phosphatidylinositol 3-kinase regulatory subunit beta [K02649]
124870480: phosphatidylinositol 3-kinase regulatory subunit gamma-like isoform X1 [K02649]
pik3r1 (124872596): phosphatidylinositol 3-kinase regulatory subunit alpha isoform X1 [K02649]
124873683: phosphatidylinositol 3-kinase regulatory subunit gamma-like isoform X1 [K02649]
pik3r3b (124873763): phosphoinositide-3-kinase, regulatory subunit 3b (gamma) isoform X1 [K02649]
124877742: phosphatidylinositol 3-kinase regulatory subunit alpha-like isoform X1 [K02649]
ripk1l (124870569): receptor-interacting serine/threonine-protein kinase 1 [K02861; EC 2.7.11.1]
tnfa (124879956): tumor necrosis factor a (TNF superfamily, member 2) isoform X1 [K03156]
124863216: tumor necrosis factor receptor superfamily member 5 [K03160]
cd40 (124871462): tumor necrosis factor receptor superfamily member 5 [K03160]
traf3 (124855223): TNF receptor-associated factor 3 [K03174]
traf6 (124866796): TNF receptor-associated factor 6 isoform X1 [K03175; EC 2.3.2.27]
map2k1 (124856513): dual specificity mitogen-activated protein kinase kinase 1 [K04368; EC 2.7.12.2]
map2k2a (124874089): dual specificity mitogen-activated protein kinase kinase 2a [K04369; EC 2.7.12.2]
124863274: mitogen-activated protein kinase 1-like [K04371; EC 2.7.11.24]
124864295: mitogen-activated protein kinase 1-like [K04371; EC 2.7.11.24]
mapk1 (124877799): mitogen-activated protein kinase 1 [K04371; EC 2.7.11.24]
124881577: protein c-Fos-like [K04379]
124881628: protein c-Fos-like isoform X1 [K04379]
fosaa (124884856): protein c-Fos isoform X1 [K04379]
124863148: ras-related C3 botulinum toxin substrate 1 [K04392]
124864617: ras-related C3 botulinum toxin substrate 1-like [K04392]
124874627: ras-related C3 botulinum toxin substrate 1-like [K04392]
124875407: ras-related C3 botulinum toxin substrate 1-like [K04392]
124869876: caspase-8-like [K04398; EC 3.4.22.61]
casp8 (124870505): caspase-8 [K04398; EC 3.4.22.61]
casp10 (124871764): caspase-8 isoform X1 [K04398; EC 3.4.22.61]
tab1 (124869146): TGF-beta-activated kinase 1 and MAP3K7-binding protein 1 isoform X1 [K04403]
tab2 (124881924): TGF-beta-activated kinase 1 and MAP3K7-binding protein 2 isoform X1 [K04404]
map3k8 (124857687): mitogen-activated protein kinase kinase kinase 8 [K04415; EC 2.7.11.25]
124855438: mitogen-activated protein kinase kinase kinase 7-like isoform X1 [K04427; EC 2.7.11.25]
map3k7 (124881860): mitogen-activated protein kinase kinase kinase 7 isoform X1 [K04427; EC 2.7.11.25]
124862979: dual specificity mitogen-activated protein kinase kinase 4-like isoform X1 [K04430; EC 2.7.12.2]
124864757: dual specificity mitogen-activated protein kinase kinase 4-like isoform X1 [K04430; EC 2.7.12.2]
map2k4b (124875573): dual specificity mitogen-activated protein kinase kinase 4b isoform X1 [K04430; EC 2.7.12.2]
map2k7 (124868478): dual specificity mitogen-activated protein kinase kinase 7 isoform X1 [K04431; EC 2.7.12.2]
124862863: dual specificity mitogen-activated protein kinase kinase 6-like [K04433; EC 2.7.12.2]
124864761: dual specificity mitogen-activated protein kinase kinase 6-like isoform X1 [K04433; EC 2.7.12.2]
map2k6 (124875121): dual specificity mitogen-activated protein kinase kinase 6 [K04433; EC 2.7.12.2]
mapk8a (124859135): mitogen-activated protein kinase 8 [K04440; EC 2.7.11.24]
mapk9 (124860150): mitogen-activated protein kinase 9 isoform X1 [K04440; EC 2.7.11.24]
mapk10 (124872468): mitogen-activated protein kinase 10 isoform X1 [K04440; EC 2.7.11.24]
mapk8b (124875307): mitogen-activated protein kinase 8 isoform X1 [K04440; EC 2.7.11.24]
mapk14b (124857113): mitogen-activated protein kinase 14B isoform X1 [K04441; EC 2.7.11.24]
mapk12a (124858438): mitogen-activated protein kinase 12 isoform X1 [K04441; EC 2.7.11.24]
mapk14a (124868188): mitogen-activated protein kinase 14A [K04441; EC 2.7.11.24]
zgc:171775 (124871744): STKc_p38 domain-containing protein [K04441; EC 2.7.11.24]
mapk13 (124872081): mitogen-activated protein kinase 13 [K04441; EC 2.7.11.24]
124882732: mitogen-activated protein kinase 12-like [K04441; EC 2.7.11.24]
mapk11 (124882947): mitogen-activated protein kinase 11 isoform X1 [K04441; EC 2.7.11.24]
124870122: transcription factor AP-1 [K04448]
june (124873148): junE proto-oncogene, AP-1 transcription factor subunit [K04448]
jun (124873314): transcription factor AP-1 [K04448]
akt1 (124855241): RAC-alpha serine/threonine-protein kinase [K04456; EC 2.7.11.1]
124858601: RAC-gamma serine/threonine-protein kinase [K04456; EC 2.7.11.1]
akt3b (124867765): RAC-gamma serine/threonine-protein kinase [K04456; EC 2.7.11.1]
akt2 (124883780): RAC-beta serine/threonine-protein kinase [K04456; EC 2.7.11.1]
124858595: inhibitor of nuclear factor kappa-B kinase subunit alpha-like [K04467; EC 2.7.11.10]
124875252: inhibitor of nuclear factor kappa-B kinase subunit alpha-like [K04467; EC 2.7.11.10]
124877334: interleukin-1 beta-like [K04519]
124877353: interleukin-1 beta-like [K04519]
irf9 (124857802): interferon regulatory factor 9 [K04693]
myd88 (124857967): myeloid differentiation primary response protein MyD88 [K04729]
irak1 (124875456): interleukin-1 receptor-associated kinase 1 isoform X1 [K04730; EC 2.7.11.1]
irak4 (124884703): interleukin-1 receptor-associated kinase 4 isoform X1 [K04733; EC 2.7.11.1]
nfkbiab (124855522): nuclear factor of kappa light polypeptide gene enhancer in B-cells inhibitor, alpha b [K04734]
124882098: NF-kappa-B inhibitor alpha-like [K04734]
rela (124880275): transcription factor p65 isoform X1 [K04735]
124871272: interferon receptor 2 [K05131]
tlr1 (124860476): toll-like receptor 1 [K05398]
bpifcl (124870676): bactericidal permeability-increasing protein [K05399]
tlr3 (124868978): toll-like receptor 3 [K05401]
tollip (124866563): toll-interacting protein [K05402]
124884256: toll-interleukin 1 receptor (TIR) domain-containing adaptor protein [K05403]
tlr9 (124865411): toll-like receptor 7 [K05404]
tlr7 (124871606): toll-like receptor 7 [K05404]
124879677: interleukin 6 [K05405]
zmp:0000001127 (124869262): interleukin 12A [K05406]
il12a (124884050): interleukin 12A [K05406]
tbk1 (124883140): serine/threonine-protein kinase TBK1 [K05410; EC 2.7.11.10]
irf3 (124875664): interferon regulatory factor 3 isoform X1 [K05411]
124883611: CD276 antigen homolog [K05413]
124874854: interferon a3-like [K05414]
124875419: interferon a3-like [K05414]
124875564: interferon a3-like [K05414]
il12ba (124860173): interleukin 12B [K05425]
il12bb (124876947): interleukin 12B [K05425]
il12b2 (124877456): interleukin 12B [K05425]
ticam1 (124869539): toll-like receptor adapter molecule 1 [K05842]
ikbkb (124877211): inhibitor of nuclear factor kappa-B kinase subunit beta [K07209; EC 2.7.11.10]
ikbkg (124876519): NF-kappa-B essential modulator isoform X1 [K07210]
ikbke (124857427): inhibitor of nuclear factor kappa-B kinase subunit epsilon [K07211; EC 2.7.11.10]
irf5 (124883361): interferon regulatory factor 5 [K09446]
irf7 (124878312): interferon regulatory factor 7 [K09447]
124881077: interleukin-8-like [K10030]
tlr18 (124865385): toll-like receptor 18 [K10159]
124880508: toll-like receptor 2 type-2 [K10159]
124880509: toll-like receptor 2 isoform X1 [K10159]
124880848: toll-like receptor 2 type-2 [K10159]
124870776: toll-like receptor 8 [K10170]
jak1 (124873826): tyrosine-protein kinase JAK1 [K11217; EC 2.7.10.2]
124863341: non-receptor tyrosine-protein kinase TYK2-like [K11219; EC 2.7.10.2]
124865023: non-receptor tyrosine-protein kinase TYK2-like [K11219; EC 2.7.10.2]
stat1a (124861925): signal transducer and activator of transcription 1 [K11220]
124870924: signal transducer and activator of transcription 1 [K11220]
stat2 (124856810): signal transducer and activator of transcription 2 [K11221]
124878156: C-X-C motif chemokine 11 [K12672]
124858131: monocyte chemotactic protein 1B-like [K12964]
124859424: monocyte chemotactic protein 1B-like [K12964]

The pathway described above: Toll-like receptor signaling pathway - Girardinichthys multiradiatus (darkedged splitfin)
KEGG pathway gmu04620
Class: Organismal Systems > Immune system

Specific families of pattern recognition receptors are responsible for detecting microbial pathogens and generating innate immune responses. Toll-like receptors (TLRs) are membrane-bound receptors identified as homologs of Toll in Drosophila. Mammalian TLRs are expressed on innate immune cells, such as macrophages and dendritic cells, and respond to the membrane components of Gram-positive or Gram-negative bacteria. Pathogen recognition by TLRs provokes rapid activation of innate immunity by inducing production of proinflammatory cytokines and upregulation of costimulatory molecules. TLR signaling pathways are separated into two groups: a MyD88-dependent pathway that leads to the production of proinflammatory cytokines with quick activation of NF-{kappa}B and MAPK, and a MyD88-independent pathway associated with the induction of IFN-beta and IFN-inducible genes, and maturation of dendritic cells with slow activation of NF-{kappa}B and MAPK.
